# Lipid metabolism > fatty acid biosynthesis > plastidial fatty acid synthase (ptFAS) system > elongation of exogenous fatty acid chains > medium-chain acyl-ACP synthetase

Organism: Brassica oleracea
Source: MapMan bin assignment (PLAZA 5.0)

Genes assigned to this bin (2):
- BolC4t25753H
- BolC3t17589H

Identifier: 5.1.4.6.1
Parent bin: Lipid metabolism > fatty acid biosynthesis > plastidial fatty acid synthase (ptFAS) system > elongation of exogenous fatty acid chains
